IMP biosynthesis via de novo pathway in Streptomyces luteoverticillatus

Class: Purine metabolism. Proteins placed by automatic annotation (unreviewed entries).

Sub-pathway: IMP from 5-formamido-1-(5-phospho-D-ribosyl)imidazole-4-carboxamide
Step 1 of 1: IMP cyclohydrolase (EC 3.5.4.10); phosphoribosylaminoimidazolecarboxamide formyltransferase (EC 2.1.2.3). Genes: purH (EKH77_19480, A0A3Q9G4W5)
  IMP + H2O = 5-formamido-1-(5-phospho-D-ribosyl)imidazole-4-carboxamide [RHEA:18445]
  (6R)-10-formyltetrahydrofolate + 5-amino-1-(5-phospho-beta-D-ribosyl)imidazole-4-carboxamide = 5-formamido-1-(5-phospho-D-ribosyl)imidazole-4-carboxamide + (6S)-5,6,7,8-tetrahydrofolate [RHEA:22192]

Sub-pathway: N(1)-(5-phospho-D-ribosyl)glycinamide from 5-phospho-alpha-D-ribose 1-diphosphate
Step 1 of 2: amidophosphoribosyltransferase (EC 2.4.2.14). Genes: purF (EKH77_15050, A0A3S9PJ38)
  5-phospho-beta-D-ribosylamine + L-glutamate + diphosphate = 5-phospho-alpha-D-ribose 1-diphosphate + L-glutamine + H2O [RHEA:14905]
Step 2 of 2: phosphoribosylamine--glycine ligase (EC 6.3.4.13). Genes: purD (EKH77_15150, A0A3Q9FZY1)
  5-phospho-beta-D-ribosylamine + glycine + ATP = N(1)-(5-phospho-beta-D-ribosyl)glycinamide + ADP + phosphate + H(+) [RHEA:17453]

Sub-pathway: N(2)-formyl-N(1)-(5-phospho-D-ribosyl)glycinamide from N(1)-(5-phospho-D-ribosyl)glycinamide (10-formyl THF route)
Step 1 of 1: phosphoribosylglycinamide formyltransferase 1 (EC 2.1.2.2). Genes: purN (EKH77_19475, A0A3S9PTJ1)
  N(1)-(5-phospho-beta-D-ribosyl)glycinamide + (6R)-10-formyltetrahydrofolate = N(2)-formyl-N(1)-(5-phospho-beta-D-ribosyl)glycinamide + (6S)-5,6,7,8-tetrahydrofolate + H(+) [RHEA:15053]

Sub-pathway: 5-amino-1-(5-phospho-D-ribosyl)imidazole from N(2)-formyl-N(1)-(5-phospho-D-ribosyl)glycinamide
Step 1 of 2: phosphoribosylformylglycinamidine synthase (EC 6.3.5.3). Genes: purL (EKH77_15060, A0A3Q9FUH4), purS (EKH77_15070, A0A3S9PJ51)
  N(2)-formyl-N(1)-(5-phospho-beta-D-ribosyl)glycinamide + L-glutamine + ATP + H2O = 2-formamido-N(1)-(5-O-phospho-beta-D-ribosyl)acetamidine + L-glutamate + ADP + phosphate + H(+) [RHEA:17129]
Step 1 of 2: phosphoribosylformylglycinamidine synthase (EC 6.3.5.3); glutaminase (EC 3.5.1.2). Genes: purQ (EKH77_15065, A0A3Q9FZ62)
  N(2)-formyl-N(1)-(5-phospho-beta-D-ribosyl)glycinamide + L-glutamine + ATP + H2O = 2-formamido-N(1)-(5-O-phospho-beta-D-ribosyl)acetamidine + L-glutamate + ADP + phosphate + H(+) [RHEA:17129]
  L-glutamine + H2O = L-glutamate + NH4(+) [RHEA:15889]
Step 2 of 2: phosphoribosylformylglycinamidine cyclo-ligase (EC 6.3.3.1). Genes: purM (EKH77_15045, A0A3S9PJ20)
  2-formamido-N(1)-(5-O-phospho-beta-D-ribosyl)acetamidine + ATP = 5-amino-1-(5-phospho-beta-D-ribosyl)imidazole + ADP + phosphate + H(+) [RHEA:23032]

Sub-pathway: 5-amino-1-(5-phospho-D-ribosyl)imidazole-4-carboxylate from 5-amino-1-(5-phospho-D-ribosyl)imidazole (N5-CAIR route)
Step 1 of 2: 5-(carboxyamino)imidazole ribonucleotide synthase (EC 6.3.4.18). Genes: purK (EKH77_12400, A0A3Q9FU61)
  5-amino-1-(5-phospho-beta-D-ribosyl)imidazole + hydrogencarbonate + ATP = 5-carboxyamino-1-(5-phospho-D-ribosyl)imidazole + ADP + phosphate + 2 H(+) [RHEA:19317]
Step 2 of 2: 5-(carboxyamino)imidazole ribonucleotide mutase (EC 5.4.99.18). Genes: purE (EKH77_12395, A0A3S9PHU4)
  5-carboxyamino-1-(5-phospho-D-ribosyl)imidazole + H(+) = 5-amino-1-(5-phospho-D-ribosyl)imidazole-4-carboxylate [RHEA:13193]

Sub-pathway: 5-amino-1-(5-phospho-D-ribosyl)imidazole-4-carboxamide from 5-amino-1-(5-phospho-D-ribosyl)imidazole-4-carboxylate
Step 1 of 2: phosphoribosylaminoimidazolesuccinocarboxamide synthase (EC 6.3.2.6). Genes: purC (EKH77_15135, A0A3Q9FUX4)
  5-amino-1-(5-phospho-D-ribosyl)imidazole-4-carboxylate + L-aspartate + ATP = (2S)-2-[5-amino-1-(5-phospho-beta-D-ribosyl)imidazole-4-carboxamido]succinate + ADP + phosphate + 2 H(+) [RHEA:22628]
Step 2 of 2: adenylosuccinate lyase (EC 4.3.2.2). Genes: EKH77_28595 (A0A3Q9G002)
  N(6)-(1,2-dicarboxyethyl)-AMP = fumarate + AMP [RHEA:16853]
  (2S)-2-[5-amino-1-(5-phospho-beta-D-ribosyl)imidazole-4-carboxamido]succinate = 5-amino-1-(5-phospho-beta-D-ribosyl)imidazole-4-carboxamide + fumarate [RHEA:23920]

Sub-pathway: formate from 10-formyl-5,6,7,8-tetrahydrofolate
Step 1 of 1: formyltetrahydrofolate deformylase (EC 3.5.1.10). Genes: purU (EKH77_19235, A0A3Q9G101)
  (6R)-10-formyltetrahydrofolate + H2O = (6S)-5,6,7,8-tetrahydrofolate + formate + H(+) [RHEA:19833]
